MapMan bin: Multi-process regulation > SnRK1-kinase regulatory system
Species: Sequoiadendron giganteum
Database: MapMan bin assignment (PLAZA 5.0)
Identifier: 27.3
Parent bin: Multi-process regulation
Child terms with annotated genes: Multi-process regulation > SnRK1-kinase regulatory system > SnRK1 protein kinase complex (6); Multi-process regulation > SnRK1-kinase regulatory system > SnRK1-activating protein kinase (GRIK) (4); Multi-process regulation > SnRK1-kinase regulatory system > SnRK1-interacting factor (FLZ) (11)

Multi-process regulation > SnRK1-kinase regulatory system > SnRK1 protein kinase complex (6):
SEGI_05584, SEGI_06706, SEGI_17247, SEGI_21925, SEGI_22285, SEGI_38493

Multi-process regulation > SnRK1-kinase regulatory system > SnRK1-activating protein kinase (GRIK) (4):
SEGI_17972, SEGI_36554, SEGI_01883, SEGI_03957

Multi-process regulation > SnRK1-kinase regulatory system > SnRK1-interacting factor (FLZ) (11):
SEGI_03980, SEGI_39927, SEGI_04961, SEGI_24115, SEGI_09031, SEGI_38778, SEGI_14383, SEGI_20887, SEGI_07237, SEGI_16785, SEGI_01520
